Coenzyme F420 biosynthesis in Vallicoccus soli

Class: Cofactor biosynthesis. Proteins placed by automatic annotation (unreviewed entries).

Member: phosphoenolpyruvate guanylyltransferase (EC 2.7.7.105). Genes: cofC (D5H78_04905, A0A3A3Z2E1)
  phosphoenolpyruvate + GTP + H(+) = enolpyruvoyl-2-diphospho-5'-guanosine + diphosphate [RHEA:30519]
